DTDP-L-rhamnose biosynthesis in Sellimonas intestinalis

Class: Carbohydrate biosynthesis. Proteins placed by automatic annotation (unreviewed entries).

Member: dTDP-4-dehydrorhamnose 3,5-epimerase (EC 5.1.3.13). Genes: rfbC (DW016_03190, A0A3E3K6M2)
  dTDP-4-dehydro-6-deoxy-alpha-D-glucose = dTDP-4-dehydro-beta-L-rhamnose [RHEA:16969]
Other members. Genes: DW016_14125 (A0A3E3JYX8), rfbD (DW016_01745, A0A3E3K6B8), rfbD (DW016_03185, A0A3E3K6G8)
